A KEGG organism pathway
Organism: Poecilia mexicana (shortfin molly) (Eukaryotes > Animals > Fishes > other Teleostei)
Projected from a reference pathway through KEGG orthologs, so not all of it need apply to this organism.

Reaction sequence 1 (genes listed for only part of it):
1. L-Methionine => S-Adenosyl-L-methionine. Orthophosphate + Diphosphate + S-Adenosyl-L-methionine <=> ATP + L-Methionine + H2O (R00177, EC 2.5.1.6). Catalysed by S-adenosylmethionine synthetase: mat1a (106918073), mat2b (106918544), mat2aa (106925487), mat2al (106926927), 106929478, mat2ab (106929653).
2. S-Adenosyl-L-methionine => S-Adenosylmethioninamine. S-Adenosyl-L-methionine + H+ <=> S-Adenosylmethioninamine + CO2 (R00178, EC 4.1.1.50). Catalysed by S-adenosylmethionine decarboxylase: amd1 (106932120).
3. S-Adenosylmethioninamine => 5'-Methylthioadenosine. S-Adenosylmethioninamine + Putrescine <=> 5'-Methylthioadenosine + Spermidine (R01920, EC 2.5.1.16). Catalysed by spermidine synthase: srm (106920311).
4. 5'-Methylthioadenosine => 5-Methylthio-D-ribose. Reaction R01401. No gene is listed for this step.
5. 5-Methylthio-D-ribose => S-Methyl-5-thio-D-ribose 1-phosphate. Reaction R04143. No gene is listed for this step.
Alternative to steps 4-5: 5'-Methylthioadenosine => S-Methyl-5-thio-D-ribose 1-phosphate. 5'-Methylthioadenosine + Orthophosphate <=> Adenine + S-Methyl-5-thio-D-ribose 1-phosphate (R01402, EC 2.4.2.28). Catalysed by 5'-methylthioadenosine phosphorylase: mtap (106919334); purine-nucleoside/S-methyl-5'-thioadenosine phosphorylase / adenosine deaminase: lacc1 (106929172).
6. S-Methyl-5-thio-D-ribose 1-phosphate <=> S-Methyl-5-thio-D-ribulose 1-phosphate (R04420, EC 5.3.1.23). Catalysed by methylthioribose-1-phosphate isomerase: mri1 (106917566).
7. S-Methyl-5-thio-D-ribulose 1-phosphate => 2,3-Diketo-5-methylthiopentyl-1-phosphate. S-Methyl-5-thio-D-ribulose 1-phosphate <=> 2,3-Diketo-5-methylthiopentyl-1-phosphate + H2O (R07392, EC 4.2.1.109). Catalysed by methylthioribulose-1-phosphate dehydratase: apip (106921630).
8. 2,3-Diketo-5-methylthiopentyl-1-phosphate => 2-Hydroxy-3-keto-5-methylthiopentenyl-1-phosphate. Reaction R07393. No gene is listed for this step.
9. 2-Hydroxy-3-keto-5-methylthiopentenyl-1-phosphate => 1,2-Dihydroxy-5-(methylthio)pent-1-en-3-one. Reaction R07394. No gene is listed for this step.
Alternative to steps 8-9: 2,3-Diketo-5-methylthiopentyl-1-phosphate => 1,2-Dihydroxy-5-(methylthio)pent-1-en-3-one. 2,3-Diketo-5-methylthiopentyl-1-phosphate + H2O <=> 1,2-Dihydroxy-5-(methylthio)pent-1-en-3-one + Orthophosphate (R07395, EC 3.1.3.77). Catalysed by enolase-phosphatase E1: enoph1 (106926929).
10. 1,2-Dihydroxy-5-(methylthio)pent-1-en-3-one => 4-Methylthio-2-oxobutanoic acid. 1,2-Dihydroxy-5-(methylthio)pent-1-en-3-one + Oxygen <=> 4-Methylthio-2-oxobutanoic acid + Formate (R07364, EC 1.13.11.54). Catalysed by 1,2-dihydroxy-3-keto-5-methylthiopentene dioxygenase: adi1 (106918025).
11. 4-Methylthio-2-oxobutanoic acid => L-Methionine. 4-Methylthio-2-oxobutanoic acid + L-Glutamate <=> L-Methionine + 2-Oxoglutarate (R07396, EC 2.6.1.5). Catalysed by tyrosine aminotransferase: tat (106909214).

Reaction sequence 2:
1. L-Methionine => S-Adenosyl-L-methionine. Reaction R00177 (mat1a, mat2b, mat2aa, mat2al, 106929478, mat2ab), as in step 1 of reaction sequence 1.
2. S-Adenosyl-L-methionine => S-Adenosyl-L-homocysteine. S-Adenosyl-L-methionine + DNA cytosine <=> S-Adenosyl-L-homocysteine + 5-Methylcytosine in DNA (R04858, EC 2.1.1.37). Catalysed by DNA (cytosine-5)-methyltransferase 1: dnmt1 (106915662); DNA (cytosine-5)-methyltransferase 3: 106904566, 106926993, dnmt3a (106927686); DNA (cytosine-5)-methyltransferase 3B: 106910202, dnmt3bb.1 (106910203), dnmt3ba (106916660).
3. S-Adenosyl-L-homocysteine => L-Homocysteine. S-Adenosyl-L-homocysteine + H2O <=> Adenosine + L-Homocysteine (R00192, EC 3.13.2.1). Catalysed by adenosylhomocysteinase: ahcy (106912624), ahcyl2b (106916635), ahcyl1 (106918505), 106926351, 106928186.
4. L-Serine + L-Homocysteine => L-Cystathionine. L-Serine + L-Homocysteine <=> L-Cystathionine + H2O (R01290, EC 4.2.1.22). Catalysed by cystathionine beta-synthase: cbsb (106927576), 106929518, 106930167.

Further reactions:
L-Cystathionine => L-Homocysteine. L-Cystathionine + H2O <=> L-Homocysteine + Ammonia + Pyruvate (R01286, EC 4.4.1.13). Catalysed by kynurenine---oxoglutarate transaminase / cysteine-S-conjugate beta-lyase / glutamine---phenylpyruvate transaminase: kyat1 (106910348), ccbl2 (106913425), 106930101.
L-Homocysteine => L-Methionine. 5-Methyltetrahydrofolate + L-Homocysteine <=> Tetrahydrofolate + L-Methionine (R00946, EC 2.1.1.13). Catalysed by 5-methyltetrahydrofolate--homocysteine methyltransferase: mtr (106909143).
L-Cystathionine <=> L-Cysteine. L-Cystathionine + H2O <=> L-Cysteine + Ammonia + 2-Oxobutanoate (R01001, EC 4.4.1.1). Catalysed by cystathionine gamma-lyase: cth (106930558).
4-Methylthio-2-oxobutanoic acid => L-Methionine. L-Methionine + H2O + Oxygen <=> 4-Methylthio-2-oxobutanoic acid + Ammonia + Hydrogen peroxide (R00648, EC 1.4.3.2). Catalysed by L-amino-acid oxidase: il4i1 (106908903), 106911400, 106926808, 106926809, 106926813, 106926815.
S-Adenosyl-L-methionine => S-Adenosyl-L-homocysteine. S-Adenosyl-L-methionine + Glycine <=> S-Adenosyl-L-homocysteine + Sarcosine (R00367, EC 2.1.1.20). Catalysed by glycine N-methyltransferase: gnmt (106904043).
S-Adenosylmethioninamine => 5'-Methylthioadenosine. S-Adenosylmethioninamine + Spermidine <=> 5'-Methylthioadenosine + Spermine (R02869, EC 2.5.1.22). Catalysed by spermine synthase: sms (106921782).
1,2-Dihydroxy-5-(methylthio)pent-1-en-3-one => 3-(Methylthio)propanoate. 1,2-Dihydroxy-5-(methylthio)pent-1-en-3-one + Oxygen <=> 3-(Methylthio)propanoate + Formate + CO (R07363, EC 1.13.11.53). Catalysed by 1,2-dihydroxy-3-keto-5-methylthiopentene dioxygenase: adi1.
L-Homocysteine => L-Methionine. Betaine + L-Homocysteine <=> N,N-Dimethylglycine + L-Methionine (R02821, EC 2.1.1.5). Catalysed by betaine-homocysteine S-methyltransferase: bhmt (106916212), 106923054.
L-Homocysteine => L-Methionine. S-Methyl-L-methionine + L-Homocysteine <=> 2 L-Methionine (R11063, EC 2.1.1.10). Catalysed by homocysteine S-methyltransferase: 106914740.
2-Oxobutanoate <=> (S)-2-Aminobutanoate. (S)-2-Aminobutanoate + 2-Oxoglutarate <=> 2-Oxobutanoate + L-Glutamate (R10991, EC 2.6.1.42). Catalysed by branched-chain amino acid aminotransferase: bcat2 (106925714), bcat1 (106929491).
(S)-2-Aminobutanoate => gamma-L-Glutamyl-L-2-aminobutyrate. ATP + L-Glutamate + (S)-2-Aminobutanoate <=> ADP + Orthophosphate + gamma-L-Glutamyl-L-2-aminobutyrate (R10993, EC 6.3.2.2). Catalysed by glutamate---cysteine ligase catalytic subunit: gclc (106914801); glutamate---cysteine ligase regulatory subunit: gclm (106930312).
gamma-L-Glutamyl-L-2-aminobutyrate => Ophthalmate. ATP + gamma-L-Glutamyl-L-2-aminobutyrate + Glycine <=> ADP + Orthophosphate + Ophthalmate (R10994, EC 6.3.2.3). Catalysed by glutathione synthase: gss (106919610), 106931232.
2-Oxobutanoate <=> (S)-2-Aminobutanoate. L-Alanine + 2-Oxobutanoate <=> Pyruvate + (S)-2-Aminobutanoate (R10992, EC 2.6.1.44). Catalysed by alanine-glyoxylate transaminase / (R)-3-amino-2-methylpropionate-pyruvate transaminase: agxt2 (106918658).
L-Cysteine <=> Pyruvate. L-Cysteine + H2O <=> Hydrogen sulfide + Pyruvate + Ammonia (R00782, EC 4.4.1.1, 4.4.1.13). Catalysed by kynurenine---oxoglutarate transaminase / cysteine-S-conjugate beta-lyase / glutamine---phenylpyruvate transaminase: kyat1, ccbl2, 106930101; cystathionine gamma-lyase: cth.
L-Cysteine => 3-Sulfino-L-alanine. L-Cysteine + Oxygen <=> 3-Sulfino-L-alanine (R00893, EC 1.13.11.20). Catalysed by cysteine dioxygenase: cdo1 (106923060).
3-Sulfino-L-alanine => 3-Sulfinylpyruvate. 3-Sulfino-L-alanine + 2-Oxoglutarate <=> 3-Sulfinylpyruvate + L-Glutamate (R02619, EC 2.6.1.1). Catalysed by aspartate aminotransferase, cytoplasmic: got1 (106916429), 106927082; aspartate aminotransferase, mitochondrial: got2b (106921977).
Mercaptopyruvate => 3-Mercaptolactate. 3-Mercaptolactate + NAD+ <=> Mercaptopyruvate + NADH + H+ (R03104, EC 1.1.1.27). Catalysed by L-lactate dehydrogenase: ldhba (106910616), ldha (106917341), ldhbb (106929038).
Mercaptopyruvate => Pyruvate. Mercaptopyruvate + Thioredoxin <=> Hydrogen sulfide + Pyruvate + Thioredoxin disulfide (R03105, EC 2.8.1.2). Catalysed by thiosulfate/3-mercaptopyruvate sulfurtransferase: 106906898, 106908428, 106919787.
L-Cysteine <=> Mercaptopyruvate. L-Cysteine + 2-Oxoglutarate <=> Mercaptopyruvate + Glutamate (R00896, EC 2.6.1.1). Catalysed by aspartate aminotransferase, cytoplasmic: got1, 106927082; aspartate aminotransferase, mitochondrial: got2b.
L-Cysteate <=> 3-Sulfopyruvate. L-Cysteate + 2-Oxoglutarate <=> 3-Sulfopyruvate + L-Glutamate (R02433, EC 2.6.1.1). Catalysed by aspartate aminotransferase, cytoplasmic: got1, 106927082; aspartate aminotransferase, mitochondrial: got2b.
L-Cystine => Thiocysteine. L-Cystine + H2O <=> Pyruvate + Ammonia + Thiocysteine (R02408, EC 4.4.1.1, 4.4.1.13). Catalysed by kynurenine---oxoglutarate transaminase / cysteine-S-conjugate beta-lyase / glutamine---phenylpyruvate transaminase: kyat1, ccbl2, 106930101; cystathionine gamma-lyase: cth.
L-Serine => Dehydroalanine. L-Serine <=> Dehydroalanine + H2O (R00590, EC 4.3.1.17). Catalysed by L-serine/L-threonine ammonia-lyase: sdsl (106904040), sds (106921227).
O-Phospho-L-serine <=> 3-Phosphonooxypyruvate. O-Phospho-L-serine + 2-Oxoglutarate <=> 3-Phosphonooxypyruvate + L-Glutamate (R04173, EC 2.6.1.52). Catalysed by phosphoserine aminotransferase: psat1 (106925953).
3-Phosphonooxypyruvate <=> 3-Phospho-D-glycerate. 3-Phospho-D-glycerate + NAD+ <=> 3-Phosphonooxypyruvate + NADH + H+ (R01513, EC 1.1.1.95). Catalysed by D-3-phosphoglycerate dehydrogenase / 2-oxoglutarate reductase: phgdh (106923208).
(2R)-3-Sulfolactate <=> 3-Sulfopyruvate. (2R)-3-Sulfolactate + NAD+ <=> 3-Sulfopyruvate + NADH + H+ (R07136, EC 1.1.1.37). Catalysed by malate dehydrogenase: mdh1ab (106913728), mdh1 (106927296); malate dehydrogenase: mdh2 (106908802), 106911840.

Compounds on the reference map, across all species:
S-Adenosyl-L-methionine; S-Adenosyl-L-homocysteine; Pyruvate; L-Alanine; L-Aspartate; Glutathione; Sulfate; L-Serine; L-Methionine; Sulfite; L-Cysteine; 2-Oxobutanoate; L-Homocysteine; 5'-Methylthioadenosine; 3-Phospho-D-glycerate; L-Homoserine; Hydrogen sulfide; Methanethiol; L-Aspartate 4-semialdehyde; L-Cystine; L-Cysteate; 3-Sulfino-L-alanine; D-Cysteine; Mercaptopyruvate; O-Acetyl-L-serine; O-Phospho-L-serine; O-Acetyl-L-homoserine; O-Phospho-L-homoserine; O-Succinyl-L-homoserine; S-Adenosylmethioninamine; 4-Methylthio-2-oxobutanoic acid; 1-Aminocyclopropane-1-carboxylate; L-Homocystine; Thiocysteine; Dehydroalanine; L-Cystathionine; (S)-2-Aminobutanoate; L-Methionine S-oxide; 4-Phospho-L-aspartate; 5-Methylthio-D-ribose; N-Formylmethionine; 3-Phosphonooxypyruvate; S-Inosyl-L-homocysteine; S-Ribosyl-L-homocysteine; S-Methyl-5-thio-D-ribose 1-phosphate; S-Methyl-5-thio-D-ribulose 1-phosphate; Nicotianamine; Aminoacyl-L-methionine; S-Glutathionyl-L-cysteine; 3-Sulfinylpyruvate; 3-Sulfopyruvate; 3-Mercaptolactate; S-Sulfo-L-cysteine; Ethylene; 3-(Methylthio)propanoate; Sulfur dioxide; 1-Deoxy-D-xylulose 5-phosphate; HSO3-; (S)-3-Sulfolactate; (2R)-3-Sulfolactate; 1,2-Dihydroxy-5-(methylthio)pent-1-en-3-one; 2,3-Diketo-5-methylthiopentyl-1-phosphate; 2-Hydroxy-3-keto-5-methylthiopentenyl-1-phosphate; N-Acyl-L-homoserine lactone; 5'-S-Methyl-5'-thioinosine; gamma-L-Glutamyl-L-2-aminobutyrate; Ophthalmate; S-Methyl-1-thio-D-xylulose 5-phosphate

The pathway described above: Cysteine and methionine metabolism - Poecilia mexicana (shortfin molly)
KEGG pathway pmei00270
Class: Metabolism > Amino acid metabolism

Cysteine and methionine are sulfur-containing amino acids. Cysteine is synthesized from serine through different pathways in different organism groups. In bacteria and plants, cysteine is converted from serine (via acetylserine) by transfer of hydrogen sulfide. In animals, methionine-derived homocysteine is used as sulfur source and its condensation product with serine (cystathionine) is converted to cysteine. Cysteine is metabolized to pyruvate in multiple routes. Methionine is an essential amino acid, which animals cannot synthesize. In bacteria and plants, methionine is synthesized from aspartate. S-Adenosylmethionine (SAM), synthesized from methionine and ATP, is a methyl group donor in many important transfer reactions including DNA methylation for regulation of gene expression. SAM may also be used to regenerate methionine in the methionine salvage pathway.

Modules complete in this genome:
Methionine degradation (M00035)
Methionine salvage pathway (M00034)
Cysteine biosynthesis, homocysteine + serine => cysteine (M00338)

Related pathways:
Glycolysis / Gluconeogenesis; Alanine, aspartate and glutamate metabolism; Glycine, serine and threonine metabolism; Valine, leucine and isoleucine biosynthesis; Taurine and hypotaurine metabolism; Glutathione metabolism; Pyruvate metabolism; Propanoate metabolism; Pantothenate and CoA biosynthesis; Terpenoid backbone biosynthesis; Sulfur metabolism
